Pathway: One carbon pool by folate - Staphylococcus devriesei
KEGG pathway sdev00670
Organism: Staphylococcus devriesei (Prokaryotes > Bacteria > Bacilli > Staphylococcus)
Projected from a reference pathway through KEGG orthologs, so not all of it need apply to this organism.
Class: Metabolism > Metabolism of cofactors and vitamins

[C1-unit interconversion, prokaryotes (module M00140, complete in this genome)]
1. Tetrahydrofolate <=> 5,10-Methylenetetrahydrofolate. 5,10-Methylenetetrahydrofolate + Glycine + H2O <=> Tetrahydrofolate + L-Serine (R00945, EC 2.1.2.1). Catalysed by glycine hydroxymethyltransferase: glyA (Q2T90_03290).
2. 5,10-Methylenetetrahydrofolate <=> 5,10-Methenyltetrahydrofolate. 5,10-Methylenetetrahydrofolate + NADP+ <=> 5,10-Methenyltetrahydrofolate + NADPH (R01220, EC 1.5.1.5). Catalysed by methylenetetrahydrofolate dehydrogenase (NADP+) / methenyltetrahydrofolate cyclohydrolase: folD (Q2T90_10505).
3. 5,10-Methenyltetrahydrofolate <=> 10-Formyltetrahydrofolate. 5,10-Methenyltetrahydrofolate + H2O <=> 10-Formyltetrahydrofolate + H+ (R01655, EC 3.5.4.9). Catalysed by methylenetetrahydrofolate dehydrogenase (NADP+) / methenyltetrahydrofolate cyclohydrolase: folD.
4. 10-Formyltetrahydrofolate <=> Tetrahydrofolate. Tetrahydrofolate + Formate + ATP <=> ADP + Orthophosphate + 10-Formyltetrahydrofolate (R00943, EC 6.3.4.3). Catalysed by formate--tetrahydrofolate ligase: Q2T90_01815.

[Further reactions]
  5-Methyltetrahydrofolate <=> Tetrahydrofolate. 5-Methyltetrahydrofolate + L-Homocysteine <=> Tetrahydrofolate + L-Methionine (R00946, EC 2.1.1.13). Catalysed by methionine synthase / methylenetetrahydrofolate reductase (NADH): Q2T90_07220.
  Tetrahydrofolate <=> 5,10-Methylenetetrahydrofolate. [Protein]-S8-aminomethyldihydrolipoyllysine + Tetrahydrofolate <=> Dihydrolipoylprotein + 5,10-Methylenetetrahydrofolate + Ammonia (R04125, EC 2.1.2.10). Catalysed by glycine cleavage system T protein (aminomethyltransferase): gcvT (Q2T90_00935).
  5,10-Methylenetetrahydrofolate <=> Dihydrofolate. dUMP + 5,10-Methylenetetrahydrofolate <=> Dihydrofolate + dTMP (R02101, EC 2.1.1.45). Catalysed by thymidylate synthase: Q2T90_00470.
  Dihydrofolate <=> Tetrahydrofolate. Tetrahydrofolate + NAD+ <=> Dihydrofolate + NADH + H+ (R00936, EC 1.5.1.3). Catalysed by dihydrofolate reductase: Q2T90_00465.
  Dihydrofolate <=> Tetrahydrofolate. Tetrahydrofolate + NADP+ <=> Dihydrofolate + NADPH + H+ (R00939, EC 1.5.1.3). Catalysed by dihydrofolate reductase: Q2T90_00465.
  5,10-Methylenetetrahydrofolate => 5-Methyltetrahydrofolate. 5-Methyltetrahydrofolate + NAD+ <=> 5,10-Methylenetetrahydrofolate + NADH + H+ (R07168, EC 1.5.1.54). Catalysed by methionine synthase / methylenetetrahydrofolate reductase (NADH): Q2T90_07220.
  5,10-Methenyltetrahydrofolate => Folinic acid. Folinic acid <=> 5,10-Methenyltetrahydrofolate + H2O (R02300, EC 2.1.2.10). Catalysed by glycine cleavage system T protein (aminomethyltransferase): gcvT.
  Folinic acid => 5,10-Methenyltetrahydrofolate. ATP + Folinic acid + H+ <=> ADP + Orthophosphate + 5,10-Methenyltetrahydrofolate (R02301, EC 6.3.3.2). Catalysed by 5-formyltetrahydrofolate cyclo-ligase: Q2T90_00985.
  5,10-Methenyltetrahydrofolate => Tetrahydrofolate. 5'-Phosphoribosylglycinamide + 5,10-Methenyltetrahydrofolate + H2O <=> 5'-Phosphoribosyl-N-formylglycinamide + Tetrahydrofolate (R04326, EC 2.1.2.2). Catalysed by phosphoribosylglycinamide formyltransferase 1: purN (Q2T90_10550).
  10-Formyltetrahydrofolate => Tetrahydrofolate. L-Methionyl-tRNA + 10-Formyltetrahydrofolate <=> Tetrahydrofolate + N-Formylmethionyl-tRNA (R03940, EC 2.1.2.9). Catalysed by methionyl-tRNA formyltransferase: fmt (Q2T90_11140).
  10-Formyltetrahydrofolate <=> Tetrahydrofolate. 10-Formyltetrahydrofolate + 5'-Phosphoribosylglycinamide <=> Tetrahydrofolate + 5'-Phosphoribosyl-N-formylglycinamide (R04325, EC 2.1.2.2). Catalysed by phosphoribosylglycinamide formyltransferase 1: purN.
  10-Formyltetrahydrofolate <=> Tetrahydrofolate. 10-Formyltetrahydrofolate + 1-(5'-Phosphoribosyl)-5-amino-4-imidazolecarboxamide <=> Tetrahydrofolate + 1-(5'-Phosphoribosyl)-5-formamido-4-imidazolecarboxamide (R04560, EC 2.1.2.3). Catalysed by phosphoribosylaminoimidazolecarboxamide formyltransferase / IMP cyclohydrolase: purH (Q2T90_10555).
  Folate => Tetrahydrofolate. Tetrahydrofolate + 2 NAD+ <=> Folate + 2 NADH + 2 H+ (R00937, EC 1.5.1.3). Catalysed by dihydrofolate reductase: Q2T90_00465.
  Folate => Tetrahydrofolate. Tetrahydrofolate + 2 NADP+ <=> Folate + 2 NADPH + 2 H+ (R00940, EC 1.5.1.3). Catalysed by dihydrofolate reductase: Q2T90_00465.
  Folate <=> Dihydrofolate. Dihydrofolate + NAD+ <=> Folate + NADH + H+ (R02235, EC 1.5.1.3). Catalysed by dihydrofolate reductase: Q2T90_00465.
  Folate <=> Dihydrofolate. Dihydrofolate + NADP+ <=> Folate + NADPH + H+ (R02236, EC 1.5.1.3). Catalysed by dihydrofolate reductase: Q2T90_00465.

[Modules complete in this genome]
  Tetrahydrofolate biosynthesis, GTP => THF (M00126)
  C1-unit interconversion, prokaryotes (M00140)
  Betaine biosynthesis, choline => betaine (M00555)
  Glycine cleavage system (M00621)
